Pathway: Amphetamine addiction - Talpa occidentalis (Iberian mole)
KEGG pathway tod05031
Organism: Talpa occidentalis (Iberian mole) (Eukaryotes > Animals > Mammals > Eulipotyphla)
The steps and any description are KEGG's general ones. This genome's genes are matched to them by orthology.
Class: Human Diseases > Substance dependence

Interactions and regulation (reference wiring, genes placed by orthology)
* Key: -> activation, -| inhibition, => induced expression, =| repressed expression, --- binding, -+- dissociation, ..> indirect effect, -/- lost interaction, ... state change.
* Dopamine -> DRD1
* Amfetamine (INN) -| MAOB/119246213 [MAO]
* PRKCA/PRKCB/PRKCG -> SLC6A3
* SLC6A3 --- STX1A
* L-Glutamate -> GRIN1 group (GRIN1, GRIN2A, GRIN2B, GRIN2C, GRIN2D, GRIN3A, GRIN3B); GRIA1 group (GRIA1, GRIA2, GRIA3, GRIA4)
* Calcium cation --- CALML4 group (CALML4, CALM1, CALML5, CALM3, CALM2, 119244652 [CALM], 119256891 [CALM])
* CALML4 group -> CAMK2B group (CAMK2B, CAMK2G, CAMK2A, CAMK2D, CAMK4)
* CAMK2B group -> CREB1 group (CREB1, ATF2, ATF4, CREB3, CREB3L4, CREB3L3, CREB3L2, CREB3L1, CREB5, ATF6B, 119246923 [CREB3])
* CREB1 group => PDYN/119254135 [PDYN]; ARC; FOS
* Amfetamine (INN) -> TH
* Amfetamine (INN) -> CAMK2G group (CAMK2B, CAMK2G, CAMK2A, CAMK2D)
* CAMK2G group -> SLC6A3
* DRD1 -> 119236959 [GNAS]/119236970 [GNAS]
* 119236959 [GNAS]/119236970 [GNAS] -> ADCY5
* ADCY5 -> 3',5'-Cyclic AMP
* 3',5'-Cyclic AMP -> PRKACB/PRKACA
* PRKACB/PRKACA -> GRIA1 group; GRIN1 group; CACNA1C/CACNA1D (phosphorylation)
* PPP1R1B -| PPP1CC/PPP1CA/PPP1CB
* PPP1CC/PPP1CA/PPP1CB -| CREB1 group (dephosphorylation)
* CALML4 group -> PPP3CC group (PPP3CC, PPP3CB, PPP3CA, PPP3R2, PPP3R1)
* CREB1 group => FOSB
* FOSB --- JUN; SIRT1; HDAC1/HDAC2
* FOSB =| FOS
* SIRT1 =| FOS
* HDAC1/HDAC2 =| FOS

Genes
* MAOB (119246212): amine oxidase [flavin-containing] B [K00274; EC 1.4.3.4]
* 119246213: amine oxidase [flavin-containing] A [K00274; EC 1.4.3.4]
* TH (119248786): tyrosine 3-monooxygenase [K00501; EC 1.14.16.2]
* DDC (119231703): LOW QUALITY PROTEIN: aromatic-L-amino-acid decarboxylase [K01593; EC 4.1.1.28, 4.1.1.105]
* CALML4 (119238785): calmodulin-like protein 4 [K02183]
* CALM1 (119239286): calmodulin-1 [K02183]
* 119244652: calmodulin [K02183]
* CALML5 (119245264): calmodulin-like protein 5 [K02183]
* CALM3 (119249470): calmodulin-3 isoform X1 [K02183]
* 119256891: calmodulin [K02183]
* CALM2 (119259328): calmodulin-2 [K02183]
* PRKCA (119231758): protein kinase C alpha type [K02677; EC 2.7.11.13]
* DRD1 (119235677): dopamine receptor D1 [K04144]
* PRKACB (119236720): cAMP-dependent protein kinase catalytic subunit beta isoform X2 [K04345; EC 2.7.11.11]
* PRKACA (119241031): cAMP-dependent protein kinase catalytic subunit alpha isoform X1 [K04345; EC 2.7.11.11]
* PPP3CC (119234581): serine/threonine-protein phosphatase 2B catalytic subunit gamma isoform isoform X1 [K04348; EC 3.1.3.16]
* PPP3CB (119234881): serine/threonine-protein phosphatase 2B catalytic subunit beta isoform isoform X1 [K04348; EC 3.1.3.16]
* PPP3CA (119243687): protein phosphatase 3 catalytic subunit alpha [K04348; EC 3.1.3.16]
* ATF4 (119247241): cyclic AMP-dependent transcription factor ATF-4 [K04374]
* FOS (119238328): protein c-Fos [K04379]
* JUN (119235421): transcription factor Jun [K04448]
* ATF2 (119255950): cyclic AMP-dependent transcription factor ATF-2 [K04450]
* CAMK2B (119231251): calcium/calmodulin-dependent protein kinase type II subunit beta isoform X1 [K04515; EC 2.7.11.17]
* CAMK2G (119234396): calcium/calmodulin-dependent protein kinase type II subunit gamma isoform X4 [K04515; EC 2.7.11.17]
* CAMK2A (119243267): calcium/calmodulin-dependent protein kinase type II subunit alpha isoform X1 [K04515; EC 2.7.11.17]
* CAMK2D (119243611): calcium/calmodulin-dependent protein kinase type II subunit delta isoform X1 [K04515; EC 2.7.11.17]
* STX1A (119241516): syntaxin-1A isoform X1 [K04560]
* 119236959: LOW QUALITY PROTEIN: guanine nucleotide-binding protein G(s) subunit alpha isoforms XLas-like [K04632]
* 119236970: neuroendocrine secretory protein 55-like [K04632]
* CACNA1C (119247058): voltage-dependent L-type calcium channel subunit alpha-1C isoform X1 [K04850]
* CACNA1D (119237589): voltage-dependent L-type calcium channel subunit alpha-1D isoform X1 [K04851]
* SLC6A3 (119260671): sodium-dependent dopamine transporter [K05036]
* GRIA1 (119237192): glutamate receptor 1 isoform X1 [K05197]
* GRIA2 (119234204): glutamate receptor 2 [K05198]
* GRIA3 (119245922): glutamate receptor 3 isoform X1 [K05199]
* GRIA4 (119240903): glutamate receptor 4 [K05200]
* GRIN1 (119230652): glutamate receptor ionotropic, NMDA 1 isoform X2 [K05208]
* GRIN2A (119242364): glutamate receptor ionotropic, NMDA 2A isoform X1 [K05209]
* GRIN2B (119247687): glutamate receptor ionotropic, NMDA 2B isoform X1 [K05210]
* GRIN2C (119230976): LOW QUALITY PROTEIN: glutamate receptor ionotropic, NMDA 2C [K05211]
* GRIN2D (119249512): LOW QUALITY PROTEIN: glutamate receptor ionotropic, NMDA 2D [K05212]
* GRIN3A (119231202): glutamate receptor ionotropic, NMDA 3A [K05213]
* GRIN3B (119240478): LOW QUALITY PROTEIN: glutamate receptor ionotropic, NMDA 3B [K05214]
* CAMK4 (119260183): calcium/calmodulin-dependent protein kinase type IV isoform X2 [K05869; EC 2.7.11.17]
* CREB1 (119256146): cyclic AMP-responsive element-binding protein 1 isoform X1 [K05870]
* HDAC1 (119237269): histone deacetylase 1 [K06067; EC 3.5.1.98]
* HDAC2 (119252801): histone deacetylase 2 [K06067; EC 3.5.1.98]
* PPP3R2 (119231203): calcineurin subunit B type 2 [K06268]
* PPP3R1 (119259019): calcineurin subunit B type 1 isoform X1 [K06268]
* PPP1CC (119244989): serine/threonine-protein phosphatase PP1-gamma catalytic subunit [K06269; EC 3.1.3.16]
* PPP1CA (119249914): serine/threonine-protein phosphatase PP1-alpha catalytic subunit [K06269; EC 3.1.3.16]
* PPP1CB (119259438): serine/threonine-protein phosphatase PP1-beta catalytic subunit [K06269; EC 3.1.3.16]
* ADCY5 (119257456): adenylate cyclase type 5 [K08045; EC 4.6.1.1]
* SLC18A1 (119233542): chromaffin granule amine transporter [K08155]
* SLC18A2 (119233869): synaptic vesicular amine transporter [K08155]
* FOSB (119250451): protein FosB [K09029]
* CREB5 (119243789): cyclic AMP-responsive element-binding protein 5 isoform X3 [K09047]
* CREB3 (119232783): cyclic AMP-responsive element-binding protein 3 [K09048]
* CREB3L4 (119235594): cyclic AMP-responsive element-binding protein 3-like protein 4 isoform X1 [K09048]
* CREB3L3 (119239846): cyclic AMP-responsive element-binding protein 3-like protein 3 [K09048]
* 119246923: cyclic AMP-responsive element-binding protein 3 [K09048]
* CREB3L2 (119247555): cyclic AMP-responsive element-binding protein 3-like protein 2 [K09048]
* CREB3L1 (119255317): cyclic AMP-responsive element-binding protein 3-like protein 1 [K09048]
* ATF6B (119252241): cyclic AMP-dependent transcription factor ATF-6 beta isoform X1 [K09049]
* SIRT1 (119233504): NAD-dependent protein deacetylase sirtuin-1 isoform X1 [K11411; EC 2.3.1.286]
* PPP1R1B (119232018): protein phosphatase 1 regulatory subunit 1B [K15494]
* PDYN (119254124): proenkephalin-B [K15840]
* 119254135: proenkephalin-B-like [K15840]
* ARC (119232354): activity-regulated cytoskeleton-associated protein [K15867]
* PRKCB (119241818): protein kinase C beta type isoform X2 [K19662; EC 2.7.11.13]
* PRKCG (119249714): protein kinase C gamma type [K19663; EC 2.7.11.13]
